Organism: Chenopodium quinoa
Source: MapMan bin assignment (PLAZA 5.0)

Genes assigned to this bin (4):
- LOC110711741 (serine hydroxymethyltransferase 4)
- LOC110712734 (serine hydroxymethyltransferase 7-like)
- LOC110714912 (serine hydroxymethyltransferase 4-like)
- LOC110694498 (serine hydroxymethyltransferase 7-like)

MapMan bin: Amino acid metabolism > biosynthesis > serine family > glycine > serine hydroxymethyltransferase (SHM)
Identifier: 4.1.4.3.1
Parent bin: Amino acid metabolism > biosynthesis > serine family > glycine
